MapMan bin: Protein translocation > mitochondrion > inner mitochondrion membrane TIM22 insertion system > component Tim9
Species: Marchantia polymorpha
Database: MapMan bin assignment (MapMan store resource 538)
Identifier: 23.2.4.3
Parent bin: Protein translocation > mitochondrion > inner mitochondrion membrane TIM22 insertion system

Genes assigned to this bin (1):
- mapoly0020s0168
